Pathway: Exopolysaccharide biosynthesis - Dermatobacter hominis
KEGG pathway dhi00543
Organism: Dermatobacter hominis (Prokaryotes > Bacteria > Actinomycetota > Dermatobacter)
Derived from the reference map by orthology, which does not show that the pathway is active here.
Class: Metabolism > Glycan biosynthesis and metabolism

Extracellular polysaccharides or exopolysaccharides (EPS) are diverse macromolecules synthesized by microorganisms and secreted into the surrounding environment. Major parts of biofilms for bacterial communities are formed by exopolysaccharides, such as colonic acid, alginate, Psl polysaccharide, poly-N-acetyl-glucosamine and vibrio polysaccharide. Other examples of EPSs include amylovoran and stewartan in plant-pathogenic bacteria, as well as industrially used xanthan.

[Genes]
LH044_06675: undecaprenyl/decaprenyl-phosphate alpha-N-acetylglucosaminyl 1-phosphate transferase [K02851; EC 2.7.8.33, 2.7.8.35]
LH044_00105: serine acetyltransferase [K00640; EC 2.3.1.30]
